Pathway: Bacterial secretion system - Sutterella wadsworthensis
KEGG pathway sws03070
Organism: Sutterella wadsworthensis (Prokaryotes > Bacteria > Betaproteobacteria > Sutterella)
Derived from the reference map by orthology, which does not show that the pathway is active here.
Class: Environmental Information Processing > Membrane transport

[Genes]
  secD (I6J16_08960): protein translocase subunit SecD [K03072]
  secF (I6J16_08955): protein translocase subunit SecF [K03074]
  secE (I6J16_10110): preprotein translocase subunit SecE [K03073]
  secG (I6J16_01095): preprotein translocase subunit SecG [K03075]
  secY (I6J16_09945): preprotein translocase subunit SecY [K03076]
  yajC (I6J16_08965): preprotein translocase subunit YajC [K03210]
  yidC (I6J16_10525): membrane protein insertase YidC [K03217]
  secA (I6J16_09335): preprotein translocase subunit SecA [K03070; EC 7.4.2.8]
  ftsY (I6J16_11055): signal recognition particle-docking protein FtsY [K03110]
  secB (I6J16_11020): protein-export chaperone SecB [K03071]
  ffh (I6J16_09155): signal recognition particle protein [K03106; EC 3.6.5.4]
  tatA (I6J16_09825): Sec-independent protein translocase subunit TatA [K03116]
  tatB (I6J16_09820): twin-arginine translocase subunit TatB [K03117]
  tatC (I6J16_09815): twin-arginine translocase subunit TatC [K03118]
